G1/S transition

Organism: Ananas comosus
Source: Plant Reactome R-ACO-9640887

Inferred computationally, by protein orthology, from the curated rice pathway; names of forms and residue numbers follow that pathway's proteins.

Parent pathway: Mitosis
Child pathways:
- Assembly of pre-replication complex (followed by: Activation of pre-replication complex)
- Activation of pre-replication complex

Steps in order:

Step 1: Activation of E2F:DP complex
DP:E2F:RBR -> DP:E2F + Phospho-RBR
Compartment: nucleoplasm
Catalysed by: Phospho-CDKA:CycD, cyclin-dependent protein serine/threonine kinase activity (EC 2.7.11.22)
Where:
  DP:E2F:RBR = complex of DP, LOC109726278, RBR
  DP = any of LOC109722640, Homologues of DP transcription factor
  Homologues of DP transcription factor = any of Aco010397.1.path1, LOC109714558, Aco028935.1.path1
  RBR = any of Aco004660.1.path1, Aco016193.1.path1
  DP:E2F = complex of DP, LOC109726278
  Phospho-RBR = any of phospho-Aco004660.1.path1, phospho-Aco016193.1.path1
  phospho-Aco004660.1.path1: with phosphorylated residue
  phospho-Aco016193.1.path1: with phosphorylated residue
  Phospho-CDKA:CycD = complex of CycD, Ghost homologue of Phospho-CDKA
  CycD = any of Aco000972.1.path1, Aco009547.1.path1

Participating genes (sub-pathways included) (36): Aco000972.1.path1, Aco003042.1.path1, Aco003287.1.path1, Aco003691.1.path1, Aco004017.1.path1, Aco004143.1.path1, Aco004660.1.path1, Aco006355.1.path1, Aco009249.1.path1, Aco009547.1.path1, Aco010397.1.path1, Aco011552.1.path1, Aco014102.1.path1, Aco016193.1.path1, Aco017032.1.path1, Aco018220.1.path1, Aco021133.1.path1, Aco023254.1.path1, Aco026079.1.path1, Aco028454.1.path1, Aco028935.1.path1, LOC109707101, LOC109707929, LOC109708515, LOC109708802, LOC109714558, LOC109719231, LOC109719779, LOC109720884, LOC109722468, LOC109722632, LOC109722640, LOC109722784, LOC109723369, LOC109726278, LOC109729074